# 676732482 targets

Organism: Sisymbrium irio
Source: PlantRegMap
Method: promoter scan with the factor's binding motif, no further support

Genes with the motif in their promoter (367):
676696904, 676697510, 676697732, 676698096, 676698608, 676699076, 676699270, 676699404, 676700656, 676701620, 676702328, 676702556, 676702720, 676702852, 676703258, 676703412, 676703542, 676704456, 676704520, 676704528, 676704570, 676705112, 676705422, 676705766, 676705880,
676706176, 676706236, 676706332, 676706340, 676706750, 676706874, 676706912, 676706972, 676707172, 676707402, 676707430, 676707796, 676707854, 676708052, 676709042, 676709236, 676709274, 676709276, 676709422, 676709998, 676710000, 676710762, 676710904, 676711024, 676711088,
676711114, 676711708, 676711864, 676712356, 676712460, 676712618, 676712620, 676712962, 676713024, 676713578, 676713718, 676713978, 676714040, 676714322, 676714382, 676714896, 676715068, 676715358, 676715360, 676715440, 676715444, 676715726, 676715728, 676716396, 676716398,
676716494, 676716818, 676716880, 676717324, 676717480, 676717482, 676717570, 676717696, 676718006, 676719440, 676719962, 676720672, 676720788, 676720910, 676721080, 676721224, 676721374, 676721630, 676721668, 676721836, 676721966, 676722946, 676723024, 676723122, 676723418,
676723730, 676723732, 676724218, 676724220, 676724398, 676725296, 676725468, 676725486, 676727438, 676727800, 676727932, 676728494, 676728826, 676728984, 676729086, 676729338, 676729748, 676729984, 676730234, 676730358, 676730460, 676730650, 676730734, 676731082, 676731406,
676731408, 676731428, 676731430, 676731516, 676731688, 676731986, 676732070, 676732800, 676733082, 676733086, 676733590, 676734312, 676734336, 676734670, 676734718, 676735054, 676735192, 676735534, 676736302, 676736306, 676736332, 676736380, 676736494, 676736584, 676736618,
676736848, 676736998, 676737000, 676737046, 676737822, 676737852, 676737924, 676738110, 676738706, 676738748, 676738986, 676739060, 676739808, 676740064, 676740196, 676740534, 676740850, 676740938, 676741142, 676741202, 676741878, 676741902, 676741972, 676742234, 676742462,
676742676, 676742786, 676742800, 676742908, 676743284, 676743286, 676743484, 676743746, 676743800, 676743814, 676744208, 676744374, 676744486, 676744908, 676744920, 676745184, 676745396, 676745400, 676745762, 676746186, 676746226, 676746394, 676746396, 676746778, 676746950,
676747422, 676747596, 676747866, 676747918, 676747938, 676748030, 676748862, 676749014, 676749026, 676749346, 676749402, 676749572, 676750404, 676750576, 676750670, 676751290, 676751958, 676752210, 676752318, 676752680, 676752858, 676753032, 676753356, 676753566, 676753868,
676754112, 676754180, 676754556, 676754760, 676755220, 676755750, 676755980, 676756022, 676756104, 676756502, 676756882, 676756898, 676756960, 676757066, 676757120, 676757512, 676757992, 676758148, 676759072, 676759768, 676760180, 676760484, 676760632, 676760976, 676761426,
676761494, 676761636, 676761644, 676761730, 676761822, 676762428, 676762912, 676762940, 676763086, 676763230, 676763270, 676763284, 676763436, 676763484, 676764556, 676765008, 676765770, 676765820, 676765914, 676765916, 676766936, 676766938, 676766960, 676767200, 676767860,
676768074, 676768086, 676768748, 676768800, 676769136, 676769780, 676769834, 676769836, 676769872, 676770140, 676771080, 676771510, 676771828, 676772076, 676772318, 676773054, 676773122, 676773256, 676773258, 676773264, 676773336, 676773852, 676773980, 676774068, 676774282,
676774360, 676774362, 676774426, 676774466, 676774716, 676774978, 676775088, 676775530, 676775704, 676775760, 676776480, 676776828, 676776872, 676776948, 676777184, 676777306, 676778960, 676779190, 676780432, 676780686, 676781138, 676781162, 676781222, 676782870, 676783302,
676783384, 676784658, 676784884, 676785086, 676785204, 676785216, 676785236, 676785346, 676785512, 676785922, 676785924, 676785950, 676786092, 676786274, 676786818, 676787086, 676787346, 676787594, 676787942, 676788052, 676788312, 676788330, 676789736, 676789986, 676790986,
676791038, 676791262, 676791490, 676792048, 676792240, 676792282, 676792616, 676792776, 676792808, 676792846, 676792950, 676793072, 676793668, 676793740, 676793872, 676794582, 676795020
